A KEGG organism pathway
Organism: Paenibacillus chitinolyticus (Prokaryotes > Bacteria > Bacilli > Paenibacillus)
Genes are placed on KEGG's reference pathway by orthology. The organism may not use every step.

Reaction sequence 1
1) Pyruvate + Thiamin diphosphate => 2-(alpha-Hydroxyethyl)thiamine diphosphate. Pyruvate + Thiamin diphosphate <=> 2-(alpha-Hydroxyethyl)thiamine diphosphate + CO2 (R00014, EC 1.2.4.1). Catalysed by pyruvate dehydrogenase E1 component subunit alpha: pdhA (PC41400_24015); pyruvate dehydrogenase E1 component subunit beta: PC41400_24010.
2) 2-(alpha-Hydroxyethyl)thiamine diphosphate + Enzyme N6-(lipoyl)lysine <=> [Dihydrolipoyllysine-residue acetyltransferase] S-acetyldihydrolipoyllysine + Thiamin diphosphate (R03270, EC 1.2.4.1). Catalysed by pyruvate dehydrogenase E1 component subunit alpha: pdhA; pyruvate dehydrogenase E1 component subunit beta: PC41400_24010.
3) [Dihydrolipoyllysine-residue acetyltransferase] S-acetyldihydrolipoyllysine => Acetyl-CoA + Enzyme N6-(dihydrolipoyl)lysine. Acetyl-CoA + Enzyme N6-(dihydrolipoyl)lysine <=> CoA + [Dihydrolipoyllysine-residue acetyltransferase] S-acetyldihydrolipoyllysine (R02569, EC 2.3.1.12). Catalysed by pyruvate dehydrogenase E2 component (dihydrolipoyllysine-residue acetyltransferase): PC41400_24005.
* Alternative to steps 1-3: Pyruvate => Acetyl-CoA. Pyruvate + CoA + NAD+ <=> Acetyl-CoA + CO2 + NADH + H+ (R00209, EC 1.2.1.104). Catalysed by pyruvate dehydrogenase E1 component subunit alpha: pdhA; pyruvate dehydrogenase E1 component subunit beta: PC41400_24010; dihydrolipoyl dehydrogenase: lpdA (PC41400_11365), lpdA (PC41400_17940), lpdA (PC41400_24000); pyruvate dehydrogenase E2 component (dihydrolipoyllysine-residue acetyltransferase): PC41400_24005.
4) Enzyme N6-(dihydrolipoyl)lysine <=> Enzyme N6-(lipoyl)lysine. Enzyme N6-(dihydrolipoyl)lysine + NAD+ <=> Enzyme N6-(lipoyl)lysine + NADH + H+ (R07618, EC 1.8.1.4). Catalysed by dihydrolipoyl dehydrogenase: lpdA.

Reaction sequence 2
1) Octanoyl-[acp] => [Glycine cleavage system H]-N6-octanoyl-L-lysine. Octanoyl-[acp] + Glycine cleavage system H <=> [Glycine cleavage system H]-N6-octanoyl-L-lysine + Acyl-carrier protein (R12428, EC 2.3.1.181). Catalysed by lipoyl(octanoyl) transferase: PC41400_10395.
2) [Glycine cleavage system H]-N6-octanoyl-L-lysine => Dihydrolipoylprotein. [Glycine cleavage system H]-N6-octanoyl-L-lysine + [Fe-S] cluster scaffold protein carrying a [4Fe-4S]2+ cluster + 2 S-Adenosyl-L-methionine + 2 Reduced [2Fe-2S] ferredoxin + 8 H+ <=> Dihydrolipoylprotein + [Fe-S] cluster scaffold protein + 2 Hydrogen sulfide + 4 Fe2+ + 2 L-Methionine + 2 5'-Deoxyadenosine + 2 Oxidized [2Fe-2S] ferredoxin (R12424, EC 2.8.1.8). Catalysed by lipoyl synthase: lipA (PC41400_25880).
3) Dihydrolipoylprotein => Enzyme N6-(dihydrolipoyl)lysine. Dihydrolipoylprotein + Lipoyl-carrier protein E2 <=> Glycine cleavage system H + Enzyme N6-(dihydrolipoyl)lysine (R12432, EC 2.3.1.204). Catalysed by lipoyl-[GcvH]:protein N-lipoyltransferase: PC41400_24025.

Reaction sequence 3 (genes listed for only part of it)
1) Glycine + Lipoylprotein <=> [Protein]-S8-aminomethyldihydrolipoyllysine + CO2 (R03425, EC 1.4.4.2). Catalysed by glycine cleavage system P protein (glycine dehydrogenase) subunit 1: PC41400_05275; glycine cleavage system P protein (glycine dehydrogenase) subunit 2: PC41400_05280.
2) [Protein]-S8-aminomethyldihydrolipoyllysine + Tetrahydrofolate <=> Dihydrolipoylprotein + 5,10-Methylenetetrahydrofolate + Ammonia. Reaction R04125. No gene is listed for this step.
3) Dihydrolipoylprotein <=> Lipoylprotein. Dihydrolipoylprotein + NAD+ <=> Lipoylprotein + NADH + H+ (R03815, EC 1.8.1.4). Catalysed by dihydrolipoyl dehydrogenase: lpdA.
4) From the substrate of step 2: Glycine + Tetrahydrofolate => Ammonia + 5,10-Methylenetetrahydrofolate. Glycine + Tetrahydrofolate + NAD+ <=> 5,10-Methylenetetrahydrofolate + Ammonia + CO2 + NADH + H+ (R01221, EC 1.4.1.27). Catalysed by glycine cleavage system P protein (glycine dehydrogenase) subunit 1: PC41400_05275; glycine cleavage system P protein (glycine dehydrogenase) subunit 2: PC41400_05280; dihydrolipoyl dehydrogenase: lpdA; glycine cleavage system H protein: gcvH (PC41400_05885), gcvH (PC41400_26400).

Further reactions
* [Lipoyl-carrier protein E2]-N6-octanoyl-L-lysine => Enzyme N6-(dihydrolipoyl)lysine. [Lipoyl-carrier protein E2]-N6-octanoyl-L-lysine + [Fe-S] cluster scaffold protein carrying a [4Fe-4S]2+ cluster + 2 S-Adenosyl-L-methionine + 2 Reduced [2Fe-2S] ferredoxin + 8 H+ <=> Enzyme N6-(dihydrolipoyl)lysine + [Fe-S] cluster scaffold protein + 2 Hydrogen sulfide + 4 Fe2+ + 2 L-Methionine + 2 5'-Deoxyadenosine + 2 Oxidized [2Fe-2S] ferredoxin (R12423, EC 2.8.1.8). Catalysed by lipoyl synthase: lipA.
* Links Enzyme N6-(dihydrolipoyl)lysine + 2-Methylpropanoyl-CoA and [Dihydrolipoyllysine-residue (2-methylpropanoyl)transferase] S-(2-methylpropanoyl)dihydrolipoyllysine. 2-Methylpropanoyl-CoA + Enzyme N6-(dihydrolipoyl)lysine <=> CoA + [Dihydrolipoyllysine-residue (2-methylpropanoyl)transferase] S-(2-methylpropanoyl)dihydrolipoyllysine (R02662, EC 2.3.1.168). Catalysed by 2-oxoisovalerate dehydrogenase E2 component (dihydrolipoyl transacylase): PC41400_11380, PC41400_16205.
* Links Enzyme N6-(dihydrolipoyl)lysine + (S)-2-Methylbutanoyl-CoA and [Dihydrolipoyllysine-residue (2-methylpropanoyl)transferase] S-(2-methylbutanoyl)dihydrolipoyllysine. (S)-2-Methylbutanoyl-CoA + Enzyme N6-(dihydrolipoyl)lysine <=> CoA + [Dihydrolipoyllysine-residue (2-methylpropanoyl)transferase] S-(2-methylbutanoyl)dihydrolipoyllysine (R03174, EC 2.3.1.168). Catalysed by 2-oxoisovalerate dehydrogenase E2 component (dihydrolipoyl transacylase): PC41400_11380, PC41400_16205.
* Links Enzyme N6-(dihydrolipoyl)lysine + 3-Methylbutanoyl-CoA and [Dihydrolipoyllysine-residue (2-methylpropanoyl)transferase] S-(3-methylbutanoyl)dihydrolipoyllysine. 3-Methylbutanoyl-CoA + Enzyme N6-(dihydrolipoyl)lysine <=> CoA + [Dihydrolipoyllysine-residue (2-methylpropanoyl)transferase] S-(3-methylbutanoyl)dihydrolipoyllysine (R04097, EC 2.3.1.168). Catalysed by 2-oxoisovalerate dehydrogenase E2 component (dihydrolipoyl transacylase): PC41400_11380, PC41400_16205.
* 2-Oxoglutarate + Thiamin diphosphate => 3-Carboxy-1-hydroxypropyl-ThPP. 2-Oxoglutarate + Thiamin diphosphate <=> 3-Carboxy-1-hydroxypropyl-ThPP + CO2 (R00621, EC 1.2.4.2). Catalysed by 2-oxoglutarate dehydrogenase E1 component: PC41400_19880.
* 3-Carboxy-1-hydroxypropyl-ThPP + Enzyme N6-(lipoyl)lysine <=> [Dihydrolipoyllysine-residue succinyltransferase] S-succinyldihydrolipoyllysine + Thiamin diphosphate (R03316, EC 1.2.4.2). Catalysed by 2-oxoglutarate dehydrogenase E1 component: PC41400_19880.
* Links Thiamin diphosphate + 3-Methyl-2-oxobutanoic acid and 2-Methyl-1-hydroxypropyl-ThPP. 3-Methyl-2-oxobutanoic acid + Thiamin diphosphate <=> 2-Methyl-1-hydroxypropyl-ThPP + CO2 (R07599, EC 1.2.4.4). Catalysed by 2-oxoisovalerate dehydrogenase E1 component subunit alpha: PC41400_11370; 2-oxoisovalerate dehydrogenase E1 component subunit beta: PC41400_11375.
* Links 2-Methyl-1-hydroxypropyl-ThPP + Enzyme N6-(lipoyl)lysine and Thiamin diphosphate + [Dihydrolipoyllysine-residue (2-methylpropanoyl)transferase] S-(2-methylpropanoyl)dihydrolipoyllysine. 2-Methyl-1-hydroxypropyl-ThPP + Enzyme N6-(lipoyl)lysine <=> [Dihydrolipoyllysine-residue (2-methylpropanoyl)transferase] S-(2-methylpropanoyl)dihydrolipoyllysine + Thiamin diphosphate (R07600, EC 1.2.4.4). Catalysed by 2-oxoisovalerate dehydrogenase E1 component subunit alpha: PC41400_11370; 2-oxoisovalerate dehydrogenase E1 component subunit beta: PC41400_11375.
* Links Thiamin diphosphate + 4-Methyl-2-oxopentanoate and 3-Methyl-1-hydroxybutyl-ThPP. 4-Methyl-2-oxopentanoate + Thiamin diphosphate <=> 3-Methyl-1-hydroxybutyl-ThPP + CO2 (R07601, EC 1.2.4.4). Catalysed by 2-oxoisovalerate dehydrogenase E1 component subunit alpha: PC41400_11370; 2-oxoisovalerate dehydrogenase E1 component subunit beta: PC41400_11375.
* Links 3-Methyl-1-hydroxybutyl-ThPP + Enzyme N6-(lipoyl)lysine and Thiamin diphosphate + [Dihydrolipoyllysine-residue (2-methylpropanoyl)transferase] S-(3-methylbutanoyl)dihydrolipoyllysine. 3-Methyl-1-hydroxybutyl-ThPP + Enzyme N6-(lipoyl)lysine <=> [Dihydrolipoyllysine-residue (2-methylpropanoyl)transferase] S-(3-methylbutanoyl)dihydrolipoyllysine + Thiamin diphosphate (R07602, EC 1.2.4.4). Catalysed by 2-oxoisovalerate dehydrogenase E1 component subunit alpha: PC41400_11370; 2-oxoisovalerate dehydrogenase E1 component subunit beta: PC41400_11375.
* Links Thiamin diphosphate + (S)-3-Methyl-2-oxopentanoic acid and 2-Methyl-1-hydroxybutyl-ThPP. (S)-3-Methyl-2-oxopentanoic acid + Thiamin diphosphate <=> 2-Methyl-1-hydroxybutyl-ThPP + CO2 (R07603, EC 1.2.4.4). Catalysed by 2-oxoisovalerate dehydrogenase E1 component subunit alpha: PC41400_11370; 2-oxoisovalerate dehydrogenase E1 component subunit beta: PC41400_11375.
* Links 2-Methyl-1-hydroxybutyl-ThPP + Enzyme N6-(lipoyl)lysine and Thiamin diphosphate + [Dihydrolipoyllysine-residue (2-methylpropanoyl)transferase] S-(2-methylbutanoyl)dihydrolipoyllysine. 2-Methyl-1-hydroxybutyl-ThPP + Enzyme N6-(lipoyl)lysine <=> [Dihydrolipoyllysine-residue (2-methylpropanoyl)transferase] S-(2-methylbutanoyl)dihydrolipoyllysine + Thiamin diphosphate (R07604, EC 1.2.4.4). Catalysed by 2-oxoisovalerate dehydrogenase E1 component subunit alpha: PC41400_11370; 2-oxoisovalerate dehydrogenase E1 component subunit beta: PC41400_11375.
* [Dihydrolipoyllysine-residue succinyltransferase] S-glutaryldihydrolipoyllysine => Enzyme N6-(dihydrolipoyl)lysine + Glutaryl-CoA. Glutaryl-CoA + Enzyme N6-(dihydrolipoyl)lysine <=> CoA + [Dihydrolipoyllysine-residue succinyltransferase] S-glutaryldihydrolipoyllysine (R02571, EC 2.3.1.61). Catalysed by 2-oxoglutarate dehydrogenase E2 component (dihydrolipoamide succinyltransferase): PC41400_19875.
* [Dihydrolipoyllysine-residue succinyltransferase] S-succinyldihydrolipoyllysine => Succinyl-CoA + Enzyme N6-(dihydrolipoyl)lysine. Succinyl-CoA + Enzyme N6-(dihydrolipoyl)lysine <=> CoA + [Dihydrolipoyllysine-residue succinyltransferase] S-succinyldihydrolipoyllysine (R02570, EC 2.3.1.61). Catalysed by 2-oxoglutarate dehydrogenase E2 component (dihydrolipoamide succinyltransferase): PC41400_19875.
* (R)-Lipoate => Lipoyl-AMP. ATP + (R)-Lipoate <=> Diphosphate + Lipoyl-AMP (R07770, EC 6.3.1.20). Catalysed by lipoate---protein ligase: PC41400_13040.
* Octanoic acid => [Lipoyl-carrier protein E2]-N6-octanoyl-L-lysine. ATP + Octanoic acid + Lipoyl-carrier protein E2 <=> [Lipoyl-carrier protein E2]-N6-octanoyl-L-lysine + AMP + Diphosphate (R12429, EC 6.3.1.20). Catalysed by lipoate---protein ligase: PC41400_13040.
* (R)-Lipoate => Lipoylprotein. ATP + (R)-Lipoate + Glycine cleavage system H <=> Lipoylprotein + AMP + Diphosphate (R12433, EC 6.3.1.20). Catalysed by lipoate---protein ligase: PC41400_13040.
* Dihydrolipoate => Dihydrolipoyl-AMP. ATP + Dihydrolipoate <=> Dihydrolipoyl-AMP + Diphosphate (R12434). Catalysed by lipoate---protein ligase: PC41400_13040.
* (R)-Lipoate => Enzyme N6-(lipoyl)lysine. ATP + (R)-Lipoate + Lipoyl-carrier protein E2 <=> Enzyme N6-(lipoyl)lysine + AMP + Diphosphate (R12449, EC 6.3.1.20). Catalysed by lipoate---protein ligase: PC41400_13040.

Name of this pathway: Lipoic acid metabolism - Paenibacillus chitinolyticus
KEGG pathway pchi00785
Class: Metabolism > Metabolism of cofactors and vitamins

Modules complete in this genome
* Pyruvate oxidation, pyruvate => acetyl-CoA (M00307)
* Lipoic acid biosynthesis, animals and bacteria, octanoyl-ACP => dihydrolipoyl-H => dihydrolipoyl-E2 (M00883)
